Phosphorylation of Emi1

Organism: Gallus gallus
Source: Reactome R-GGA-176417

Inferred computationally, by protein orthology, from the curated human pathway; names of forms and residue numbers follow that pathway's proteins.

Part of: Regulation of APC/C activators between G1/S and early anaphase

Steps:

Step 1: Phosphorylation of the Emi1 DSGxxS degron by Plk1
Reaction: 2 ATP + Emi1:Cdc20/Cdh1 complex → phospho-Emi1(Ser 145, Ser 149):Cdc20/Cdh1 complexes + 2 ADP
Compartment: nucleoplasm
Enzyme or catalyst: phospho-PLK1, protein serine/threonine kinase activity (EC 2.7.11.-)
Where:
  Emi1:Cdc20/Cdh1 complex = complex of FBXO5, Cdc20/Cdh1
  Cdc20/Cdh1 = any of CDC20 (RCJMB04_30l16), FZR1, p-FZR1
  p-FZR1: with phosphorylated residue
  phospho-Emi1(Ser 145, Ser 149):Cdc20/Cdh1 complexes = complex of Cdc20/Cdh1, phospho-FBXO5 {O-phospho-L-serine at 145, O-phospho-L-serine at 149}
  phospho-PLK1: with O-phospho-L-threonine at 210
References, PMID: 15469984
Follows, from another pathway: Association of Emi1 with Cdh1 (in Regulation of APC/C activators between G1/S and early anaphase); Association of Emi1 with Cdc20 (in Regulation of APC/C activators between G1/S and early anaphase)

Genes (4): FBXO5, FZR1, PLK1, RCJMB04_30l16